Tricarboxylic acid cycle in Halopenitus malekzadehii

Class: Carbohydrate metabolism. Proteins placed by automatic annotation (unreviewed entries).

Sub-pathway: (S)-malate from fumarate
Step 1 of 1: fumarate hydratase (EC 4.2.1.2). Genes: fumC (SAMN05192561_12419, A0A1H6JZE2)
  (S)-malate = fumarate + H2O [RHEA:12460]

Sub-pathway: isocitrate from oxaloacetate
Step 1 of 2: citrate synthase (unknown stereospecificity) (EC 2.3.3.16); citrate (Si)-synthase (EC 2.3.3.1). Genes: SAMN05192561_101162 (A0A1H6HP89)
  oxaloacetate + acetyl-CoA + H2O = citrate + CoA + H(+) [RHEA:16845]

Sub-pathway: succinate from succinyl-CoA (ligase route)
Step 1 of 1: succinate--CoA ligase (ADP-forming) (EC 6.2.1.5); succinate--CoA ligase (GDP-forming) (EC 6.2.1.4). Genes: sucC (SAMN05192561_10470, A0A1H6IXW3), sucD (SAMN05192561_10469, A0A1H6IZ85)
  succinate + ATP + CoA = succinyl-CoA + ADP + phosphate [RHEA:17661]
  GTP + succinate + CoA = succinyl-CoA + GDP + phosphate [RHEA:22120]
